A KEGG organism pathway
Organism: Aquaspirillum sp. LM1 (Prokaryotes > Bacteria > Betaproteobacteria > Aquaspirillum)
The steps and any description are KEGG's general ones. This genome's genes are matched to them by orthology.
Only part of this genome's gene assignments is listed here.

## Reactions
L-Tyrosine <=> 3-(4-Hydroxyphenyl)pyruvate. L-Tyrosine + 2-Oxoglutarate <=> 3-(4-Hydroxyphenyl)pyruvate + L-Glutamate (R00734, EC 2.6.1.57, 2.6.1.9). Catalysed by histidinol-phosphate aminotransferase: BXU06_13340, BXU06_14520; aromatic-amino-acid transaminase: BXU06_16550.
Prephenate => 3-(4-Hydroxyphenyl)pyruvate. Prephenate + NAD+ <=> 3-(4-Hydroxyphenyl)pyruvate + CO2 + NADH + H+ (R01728, EC 1.3.1.12). Catalysed by prephenate dehydrogenase: BXU06_07690.

This pathway is Novobiocin biosynthesis - Aquaspirillum sp. LM1.
KEGG pathway aql00401
Class: Metabolism > Biosynthesis of other secondary metabolites
